glyphosate degradation III in Fucus serratus
Subsystem of 16bestgem Fucus serratus MALE, a genome-scale metabolic model of Fucus serratus. It holds 3 reactions and 15 genes.

- adenine + 5-phospho-α-D-ribose 1-diphosphate => AMP + diphosphate in the cytosol. AMP:pyrophosphate phosphoribosyltransferase, encoded by (F_serratus_M_contig287_9204_1 and F_serratus_M_contig206_6296_1) or (F_serratus_M_contig437_13381_1).
- H2O + diphosphate => H+ + 2 phosphate in the cytosol. Pyrophosphate phosphohydrolase, encoded by (F_serratus_M_contig87_20072_1) or (F_serratus_M_contig90_20388_1) or (F_serratus_M_contig2023_6126_1 and F_serratus_M_contig1867_5316_1) or (F_serratus_M_contig4604_13934_1) or (F_serratus_M_contig5_14752_1) or (F_serratus_M_contig76_18847_1) or (F_serratus_M_contig91_20505_1) or (F_serratus_M_contig317_10235_1) or (F_serratus_M_contig40_12448_1).
- 5-phospho-α-D-ribose 1,2-cyclic phosphate + H2O => H+ + α-D-ribose 1,5-bisphosphate in the cytosol. phosphoribosyl 1,2-cyclic phosphodiesterase, encoded by (F_serratus_M_contig1492_3390_1) or (F_serratus_M_contig2922_9467_1).